Menaquinone biosynthesis in Oryzomicrobium terrae

Class: Quinol/quinone metabolism. Proteins placed by automatic annotation (unreviewed entries).

Sub-pathway: menaquinol from 1,4-dihydroxy-2-naphthoate
Step 1 of 2: 1,4-dihydroxy-2-naphthoate polyprenyltransferase (EC 2.5.1.74). Genes: menA (OTERR_06730, A0A5C1E6F1)
  an all-trans-polyprenyl diphosphate + 1,4-dihydroxy-2-naphthoate + H(+) = a 2-demethylmenaquinol + CO2 + diphosphate [RHEA:26478]
Step 2 of 2: demethylmenaquinone methyltransferase (EC 2.1.1.163); 2-methoxy-6-polyprenyl-1,4-benzoquinol methylase (EC 2.1.1.201). Genes: ubiE (OTERR_30950, A0A5C1EC71)
  a 2-demethylmenaquinol + S-adenosyl-L-methionine = a menaquinol + S-adenosyl-L-homocysteine + H(+) [RHEA:42640]
  a 2-methoxy-6-(all-trans-polyprenyl)benzene-1,4-diol + S-adenosyl-L-methionine = a 5-methoxy-2-methyl-3-(all-trans-polyprenyl)benzene-1,4-diol + S-adenosyl-L-homocysteine + H(+) [RHEA:28286]
